Organism: Clupea harengus. Proteins placed by automatic annotation (unreviewed entries).

Sub-pathway: (S)-lactate from pyruvate
Step 1 of 1: L-lactate dehydrogenase (EC 1.1.1.27). Genes: ldhbb (A0A6P3VQS2), ldhba (A0A6P3VS79), ldha (A0A6P3W980)
  (S)-lactate + NAD(+) = pyruvate + NADH + H(+) [RHEA:23444]

Pathway: pyruvate fermentation to lactate (fermentation) in Clupea harengus.
